Pathway: Fatty acid biosynthesis - Thermodesulfovibrio obliviosus
KEGG pathway tob00061
Organism: Thermodesulfovibrio obliviosus (Prokaryotes > Bacteria > Nitrospirota > Thermodesulfovibrio)
Genes are placed on KEGG's reference pathway by orthology. The organism may not use every step.
Only part of this genome's gene assignments is listed here.
Class: Metabolism > Lipid metabolism

## Reactions
* Acetyl-[acyl-carrier protein] + Malonyl-[acyl-carrier protein] => Acetoacetyl-[acp]. Acetyl-[acyl-carrier protein] + Malonyl-[acyl-carrier protein] <=> Acetoacetyl-[acp] + CO2 + Acyl-carrier protein (R04355, EC 2.3.1.179). Catalysed by 3-oxoacyl-[acyl-carrier-protein] synthase II: fabF (V4D31_06050).
* Acetoacetyl-[acp] <=> (3R)-3-Hydroxybutanoyl-[acyl-carrier protein]. (3R)-3-Hydroxybutanoyl-[acyl-carrier protein] + NADP+ <=> Acetoacetyl-[acp] + NADPH + H+ (R04533, EC 1.1.1.100). Catalysed by 3-oxoacyl-[acyl-carrier protein] reductase: fabG (V4D31_06060).
* (3R)-3-Hydroxybutanoyl-[acyl-carrier protein] <=> But-2-enoyl-[acyl-carrier protein]. (3R)-3-Hydroxybutanoyl-[acyl-carrier protein] <=> But-2-enoyl-[acyl-carrier protein] + H2O (R04428, EC 4.2.1.59). Catalysed by 3-hydroxyacyl-[acyl-carrier-protein] dehydratase: fabZ (V4D31_04100).
* Butyryl-[acp] + Malonyl-[acyl-carrier protein] => 3-Oxohexanoyl-[acp]. Butyryl-[acp] + Malonyl-[acyl-carrier protein] <=> 3-Oxohexanoyl-[acp] + CO2 + Acyl-carrier protein (R04952, EC 2.3.1.179). Catalysed by 3-oxoacyl-[acyl-carrier-protein] synthase II: fabF.
* 3-Oxohexanoyl-[acp] <=> (3R)-3-Hydroxyhexanoyl-[acyl-carrier protein]. (3R)-3-Hydroxyhexanoyl-[acyl-carrier protein] + NADP+ <=> 3-Oxohexanoyl-[acp] + NADPH + H+ (R04953, EC 1.1.1.100). Catalysed by 3-oxoacyl-[acyl-carrier protein] reductase: fabG.
* (3R)-3-Hydroxyhexanoyl-[acyl-carrier protein] <=> trans-Hex-2-enoyl-[acp]. (3R)-3-Hydroxyhexanoyl-[acyl-carrier protein] <=> trans-Hex-2-enoyl-[acp] + H2O (R04954, EC 4.2.1.59). Catalysed by 3-hydroxyacyl-[acyl-carrier-protein] dehydratase: fabZ.
* Hexanoyl-[acp] + Malonyl-[acyl-carrier protein] => 3-Oxooctanoyl-[acp]. Hexanoyl-[acp] + Malonyl-[acyl-carrier protein] <=> 3-Oxooctanoyl-[acp] + CO2 + Acyl-carrier protein (R04957, EC 2.3.1.179). Catalysed by 3-oxoacyl-[acyl-carrier-protein] synthase II: fabF.
* 3-Oxooctanoyl-[acp] <=> (3R)-3-Hydroxyoctanoyl-[acyl-carrier protein]. (3R)-3-Hydroxyoctanoyl-[acyl-carrier protein] + NADP+ <=> 3-Oxooctanoyl-[acp] + NADPH + H+ (R04536, EC 1.1.1.100). Catalysed by 3-oxoacyl-[acyl-carrier protein] reductase: fabG.
* (3R)-3-Hydroxyoctanoyl-[acyl-carrier protein] <=> trans-Oct-2-enoyl-[acp]. (3R)-3-Hydroxyoctanoyl-[acyl-carrier protein] <=> trans-Oct-2-enoyl-[acp] + H2O (R04537, EC 4.2.1.59). Catalysed by 3-hydroxyacyl-[acyl-carrier-protein] dehydratase: fabZ.
* Octanoyl-[acp] + Malonyl-[acyl-carrier protein] => 3-Oxodecanoyl-[acp]. Octanoyl-[acp] + Malonyl-[acyl-carrier protein] <=> 3-Oxodecanoyl-[acp] + CO2 + Acyl-carrier protein (R04960, EC 2.3.1.179). Catalysed by 3-oxoacyl-[acyl-carrier-protein] synthase II: fabF.
* 3-Oxodecanoyl-[acp] <=> (3R)-3-Hydroxydecanoyl-[acyl-carrier protein]. (3R)-3-Hydroxydecanoyl-[acyl-carrier protein] + NADP+ <=> 3-Oxodecanoyl-[acp] + NADPH (R04534, EC 1.1.1.100). Catalysed by 3-oxoacyl-[acyl-carrier protein] reductase: fabG.
* (3R)-3-Hydroxydecanoyl-[acyl-carrier protein] <=> trans-Dec-2-enoyl-[acp]. (3R)-3-Hydroxydecanoyl-[acyl-carrier protein] <=> trans-Dec-2-enoyl-[acp] + H2O (R04535, EC 4.2.1.59). Catalysed by 3-hydroxyacyl-[acyl-carrier-protein] dehydratase: fabZ.
* Decanoyl-[acp] + Malonyl-[acyl-carrier protein] => 3-Oxododecanoyl-[acp]. Decanoyl-[acp] + Malonyl-[acyl-carrier protein] <=> 3-Oxododecanoyl-[acp] + CO2 + Acyl-carrier protein (R04963, EC 2.3.1.179). Catalysed by 3-oxoacyl-[acyl-carrier-protein] synthase II: fabF.
* 3-Oxododecanoyl-[acp] <=> (3R)-3-Hydroxydodecanoyl-[acyl-carrier protein]. (3R)-3-Hydroxydodecanoyl-[acyl-carrier protein] + NADP+ <=> 3-Oxododecanoyl-[acp] + NADPH + H+ (R04964, EC 1.1.1.100). Catalysed by 3-oxoacyl-[acyl-carrier protein] reductase: fabG.
* (3R)-3-Hydroxydodecanoyl-[acyl-carrier protein] <=> trans-Dodec-2-enoyl-[acp]. (3R)-3-Hydroxydodecanoyl-[acyl-carrier protein] <=> trans-Dodec-2-enoyl-[acp] + H2O (R04965, EC 4.2.1.59). Catalysed by 3-hydroxyacyl-[acyl-carrier-protein] dehydratase: fabZ.
* Dodecanoyl-[acyl-carrier protein] + Malonyl-[acyl-carrier protein] => 3-Oxotetradecanoyl-[acp]. Dodecanoyl-[acyl-carrier protein] + Malonyl-[acyl-carrier protein] <=> 3-Oxotetradecanoyl-[acp] + CO2 + Acyl-carrier protein (R04726, EC 2.3.1.179). Catalysed by 3-oxoacyl-[acyl-carrier-protein] synthase II: fabF.
* 3-Oxotetradecanoyl-[acp] <=> (3R)-3-Hydroxytetradecanoyl-[acyl-carrier protein]. (3R)-3-Hydroxytetradecanoyl-[acyl-carrier protein] + NADP+ <=> 3-Oxotetradecanoyl-[acp] + NADPH + H+ (R04566, EC 1.1.1.100). Catalysed by 3-oxoacyl-[acyl-carrier protein] reductase: fabG.
* (3R)-3-Hydroxytetradecanoyl-[acyl-carrier protein] <=> trans-Tetradec-2-enoyl-[acp]. (3R)-3-Hydroxytetradecanoyl-[acyl-carrier protein] <=> trans-Tetradec-2-enoyl-[acp] + H2O (R04568, EC 4.2.1.59). Catalysed by 3-hydroxyacyl-[acyl-carrier-protein] dehydratase: fabZ.
* Tetradecanoyl-[acp] + Malonyl-[acyl-carrier protein] => 3-Oxohexadecanoyl-[acp]. Tetradecanoyl-[acp] + Malonyl-[acyl-carrier protein] <=> 3-Oxohexadecanoyl-[acp] + CO2 + Acyl-carrier protein (R04968, EC 2.3.1.179). Catalysed by 3-oxoacyl-[acyl-carrier-protein] synthase II: fabF.
* 3-Oxohexadecanoyl-[acp] <=> (3R)-3-Hydroxypalmitoyl-[acyl-carrier protein]. (3R)-3-Hydroxypalmitoyl-[acyl-carrier protein] + NADP+ <=> 3-Oxohexadecanoyl-[acp] + NADPH + H+ (R04543, EC 1.1.1.100). Catalysed by 3-oxoacyl-[acyl-carrier protein] reductase: fabG.
* (3R)-3-Hydroxypalmitoyl-[acyl-carrier protein] <=> trans-Hexadec-2-enoyl-[acp]. (3R)-3-Hydroxypalmitoyl-[acyl-carrier protein] <=> trans-Hexadec-2-enoyl-[acp] + H2O (R04544, EC 4.2.1.59). Catalysed by 3-hydroxyacyl-[acyl-carrier-protein] dehydratase: fabZ.
* Acetyl-CoA <=> Malonyl-CoA. ATP + Acetyl-CoA + HCO3- <=> ADP + Orthophosphate + Malonyl-CoA (R00742, EC 6.4.1.2). Catalysed by acetyl-CoA carboxylase, biotin carboxylase subunit: accC (V4D31_06615); acetyl-CoA carboxylase carboxyl transferase subunit beta: accD (V4D31_07680); acetyl-CoA carboxylase biotin carboxyl carrier protein: accB (V4D31_06610).
* Malonyl-CoA => Malonyl-[acyl-carrier protein]. Malonyl-CoA + Acyl-carrier protein <=> CoA + Malonyl-[acyl-carrier protein] (R01626, EC 2.3.1.39). Catalysed by [acyl-carrier-protein] S-malonyltransferase: fabD (V4D31_02865).
* Acyl-[acyl-carrier protein] + Malonyl-[acyl-carrier protein] => 3-Oxoacyl-[acyl-carrier protein]. Acyl-[acyl-carrier protein] + Malonyl-[acyl-carrier protein] <=> 3-Oxoacyl-[acyl-carrier protein] + CO2 + Acyl-carrier protein (R02768, EC 2.3.1.179). Catalysed by 3-oxoacyl-[acyl-carrier-protein] synthase II: fabF.
* 3-Oxoacyl-[acyl-carrier protein] <=> (3R)-3-Hydroxyacyl-[acyl-carrier protein]. (3R)-3-Hydroxyacyl-[acyl-carrier protein] + NADP+ <=> 3-Oxoacyl-[acyl-carrier protein] + NADPH + H+ (R02767, EC 1.1.1.100). Catalysed by 3-oxoacyl-[acyl-carrier protein] reductase: fabG.
* (3R)-3-Hydroxyacyl-[acyl-carrier protein] <=> trans-2,3-Dehydroacyl-[acyl-carrier protein]. (3R)-3-Hydroxyacyl-[acyl-carrier protein] <=> trans-2,3-Dehydroacyl-[acyl-carrier protein] + H2O (R10208, EC 4.2.1.59). Catalysed by 3-hydroxyacyl-[acyl-carrier-protein] dehydratase: fabZ.
* Hexadecanoyl-[acp] + Malonyl-[acyl-carrier protein] => 3-Oxostearoyl-[acp]. Hexadecanoyl-[acp] + Malonyl-[acyl-carrier protein] <=> 3-Oxostearoyl-[acp] + Acyl-carrier protein + CO2 (R07762, EC 2.3.1.179). Catalysed by 3-oxoacyl-[acyl-carrier-protein] synthase II: fabF.
* 3-Oxostearoyl-[acp] <=> (3R)-3-Hydroxyoctadecanoyl-[acyl-carrier protein]. 3-Oxostearoyl-[acp] + NADPH + H+ <=> (3R)-3-Hydroxyoctadecanoyl-[acyl-carrier protein] + NADP+ (R07763, EC 1.1.1.100). Catalysed by 3-oxoacyl-[acyl-carrier protein] reductase: fabG.
* (3R)-3-Hydroxyoctadecanoyl-[acyl-carrier protein] <=> (2E)-Octadecenoyl-[acp]. (3R)-3-Hydroxyoctadecanoyl-[acyl-carrier protein] <=> (2E)-Octadecenoyl-[acp] + H2O (R07764, EC 2.3.1.-, 4.2.1.-). Catalysed by 3-hydroxyacyl-[acyl-carrier-protein] dehydratase: fabZ.
